Organism: Triticum turgidum
Source: MapMan bin assignment (PLAZA 5.0)

Genes assigned to this bin (4):
TRITD2Av1G028050, TRITD2Bv1G036250, TRITD4Av1G069840, TRITD4Bv1G106490

MapMan bin: Protein modification > phosphorylation > AGC protein kinase superfamily > protein kinase (AGC-VI/PKA)
Identifier: 18.4.6.3
Parent bin: Protein modification > phosphorylation > AGC protein kinase superfamily
